Complex: Predicted complex PLAAT4-SPIN2A
Organism: Homo sapiens
Complex Portal accession: CPX-23739

Components:
SPIN2A (Spindlin-2A, UniProt Q99865)
PLAAT4 (Phospholipase A and acyltransferase 4, UniProt Q9UL19)

hu.MAP: huMAP3_06865.1
Evidence: machine learning method evidence used in automatic assertion (ECO:0008004)